Organism: Porphyridium purpureum. Proteins placed by automatic annotation (unreviewed entries).

Other members. Genes: FVE85_4735 (A0A5J4YQJ9), FVE85_4293 (A0A5J4YST5), FVE85_4323 (A0A5J4YSY8)

Pathway: polypeptide chain elongation (protein biosynthesis) in Porphyridium purpureum.
